Propanoate degradation in Streptomyces gilvosporeus

Class: Organic acid metabolism. Proteins placed by automatic annotation (unreviewed entries).

Member: aconitate hydratase (EC 4.2.1.3). Genes: B1H19_30430 (A0A1V0TYC5)
  citrate = D-threo-isocitrate [RHEA:10336]
Member: 3-isopropylmalate dehydratase (EC 4.2.1.33). Genes: leuC (B1H19_28435, A0A1V0TXI6)
  (2R,3S)-3-isopropylmalate = (2S)-2-isopropylmalate [RHEA:32287]
